C5-Branched dibasic acid metabolism - Yersinia frederiksenii
KEGG pathway yfr00660
Organism: Yersinia frederiksenii (Prokaryotes > Bacteria > Enterobacteria > Yersinia)
Projected from a reference pathway through KEGG orthologs, so not all of it need apply to this organism.
Class: Metabolism > Carbohydrate metabolism

Isoleucine biosynthesis, pyruvate => 2-oxobutanoate (module M00535, partly present):
1. Pyruvate => (R)-2-Methylmalate. Reaction R07399. No gene is listed for this step.
2. (R)-2-Methylmalate <=> 2-Methylmaleate. (R)-2-Methylmalate <=> 2-Methylmaleate + H2O (R03896, EC 4.2.1.35). Catalysed by 3-isopropylmalate/(R)-2-methylmalate dehydratase large subunit: leuC (AW19_3992); 3-isopropylmalate/(R)-2-methylmalate dehydratase small subunit: leuD (AW19_3991).
3. 2-Methylmaleate <=> D-erythro-3-Methylmalate. 2-Methylmaleate + H2O <=> D-erythro-3-Methylmalate (R03898, EC 4.2.1.35). Catalysed by 3-isopropylmalate/(R)-2-methylmalate dehydratase large subunit: leuC; 3-isopropylmalate/(R)-2-methylmalate dehydratase small subunit: leuD.
4. D-erythro-3-Methylmalate <=> 2-Oxobutanoate. 2-Oxobutanoate + CO2 + NADH + H+ <=> D-erythro-3-Methylmalate + NAD+ (R00994, EC 1.1.1.85). Catalysed by 3-isopropylmalate dehydrogenase: leuB (AW19_3993).

Further reactions:
  Pyruvate => (S)-2-Acetolactate. (S)-2-Acetolactate + CO2 <=> 2 Pyruvate (R00226, EC 2.2.1.6). Catalysed by acetolactate synthase I/II/III large subunit: ilvB (AW19_1270), ilvB (AW19_3061), ilvB (AW19_3998); acetolactate synthase I/III small subunit: ilvN (AW19_1271), ilvN (AW19_3999); acetolactate synthase II small subunit: ilvM (AW19_3060).
  Itaconate <=> Itaconyl-CoA. ATP + Itaconate + CoA <=> ADP + Orthophosphate + Itaconyl-CoA (R02404, EC 6.2.1.5). Catalysed by succinyl-CoA synthetase alpha subunit: sucD (AW19_518); succinyl-CoA synthetase beta subunit: sucC (AW19_517).
